Entner-Doudoroff pathway in Caballeronia calidae

Class: Carbohydrate metabolism. Proteins placed by automatic annotation (unreviewed entries).

Member: phosphogluconate dehydratase (EC 4.2.1.12). Genes: edd (AWB78_02955, A0A158BSH3)
  6-phospho-D-gluconate = 2-dehydro-3-deoxy-6-phospho-D-gluconate + H2O [RHEA:17277]
